N(7)-methylguanine-tRNA biosynthesis in Tenacibaculum singaporense

Class: tRNA modification. Proteins placed by automatic annotation (unreviewed entries).

Member: tRNA (guanine(46)-N(7))-methyltransferase (EC 2.1.1.33). Genes: trmB (D6T69_01920, A0A3S8R386)
  guanosine(46) in tRNA + S-adenosyl-L-methionine = N(7)-methylguanosine(46) in tRNA + S-adenosyl-L-homocysteine [RHEA:42708]
